Organism: Rathayibacter caricis DSM 15933. Proteins placed by automatic annotation (unreviewed entries).

Sub-pathway: UDP-alpha-D-glucuronate from UDP-alpha-D-glucose
Step 1 of 1: UDP-glucose 6-dehydrogenase (EC 1.1.1.22). Genes: C1I63_17595 (A0A2T4UY49)
  UDP-alpha-D-glucose + 2 NAD(+) + H2O = UDP-alpha-D-glucuronate + 2 NADH + 3 H(+) [RHEA:23596]

Pathway: UDP-alpha-D-glucuronate biosynthesis (nucleotide-sugar biosynthesis) in Rathayibacter caricis DSM 15933.
